Pentose and glucuronate interconversion in Marispirochaeta aestuarii

Class: Carbohydrate metabolism. Proteins placed by automatic annotation (unreviewed entries).

Member: mannonate dehydratase (EC 4.2.1.8). Genes: uxuA (B4O97_18330, A0A1Y1RT54), B4O97_14220 (A0A1Y1RWZ9)
  D-mannonate = 2-dehydro-3-deoxy-D-gluconate + H2O [RHEA:20097]
Member: glucuronate isomerase (EC 5.3.1.12). Genes: uxaC (B4O97_10365, A0A1Y1RXU3)
  aldehydo-D-galacturonate = keto-D-tagaturonate [RHEA:27702]
  D-glucuronate = D-fructuronate [RHEA:13049]
